Circadian clock (PW000989)

Organism: Homo sapiens
Category: Physiological

Reactions among these elements:
1. (R)-3-Hydroxybutyric acid + NAD <=> Acetoacetic acid + NADH; enzyme: D-beta-hydroxybutyrate dehydrogenase, mitochondrial (BDH1)
2. Acetoacetic acid + Succinyl-CoA <=> Succinic acid + Acetoacetyl-CoA; enzyme: 3-oxoacid CoA-transferase 1 (OXCT1), Succinyl-CoA:3-ketoacid coenzyme A transferase 1, mitochondrial (OXCT1)
3. Acetoacetyl-CoA => 3-Hydroxy-3-methylglutaryl-CoA; enzyme: Hydroxymethylglutaryl-CoA synthase, mitochondrial (HMGCS2)
4. 3-Hydroxy-3-methylglutaryl-CoA => Acetoacetic acid + Acetyl-CoA; enzyme: Hydroxymethylglutaryl-CoA lyase, mitochondrial (HMGCL)
5. Acetyl-CoA + Acetoacetyl-CoA + Water => 3-Hydroxy-3-methylglutaryl-CoA + Coenzyme A; enzyme: Hydroxymethylglutaryl-CoA synthase, mitochondrial (HMGCS2)
6. 3-Hydroxy-3-methylglutaryl-CoA => Acetyl-CoA; enzyme: Hydroxymethylglutaryl-CoA lyase, mitochondrial (HMGCL)
7. 2 Acetyl-CoA <=> Acetoacetyl-CoA + Coenzyme A; enzyme: Acetyl-CoA acetyltransferase, mitochondrial (ACAT1)
8. Acetoacetyl-CoA => Acetoacetic acid; enzyme: Succinyl-CoA:3-ketoacid coenzyme A transferase 1, mitochondrial (OXCT1)
9. Acetoacetic acid => Acetone + Carbon dioxide
10. 2 Acetyl-CoA <=> Acetoacetyl-CoA; enzyme: Acetyl-CoA acetyltransferase, mitochondrial (ACAT1)
11. 3-Hydroxy-3-methylglutaryl-CoA => Acetoacetic acid; enzyme: Hydroxymethylglutaryl-CoA lyase, mitochondrial (HMGCL)

Proteins:
Acetyl-CoA acetyltransferase, mitochondrial (ACAT1, P24752); Hydroxymethylglutaryl-CoA synthase, mitochondrial (HMGCS2, P54868); Hydroxymethylglutaryl-CoA lyase, mitochondrial (HMGCL, P35914); Succinyl-CoA:3-ketoacid coenzyme A transferase 1, mitochondrial (OXCT1, P55809); D-beta-hydroxybutyrate dehydrogenase, mitochondrial (BDH1, Q02338)

Compounds and other labels in the diagram:
(R)-3-Hydroxybutyric acid; 3-Hydroxy-3-methylglutaryl-CoA; Acetoacetic acid; Acetoacetyl-CoA; Acetone; Acetyl-CoA; Carbon dioxide; Coenzyme A; Fatty acid; NAD; NADH; Pyruvate; Succinic acid; Succinyl-CoA; Water